GMP biosynthesis via salvage pathway in Photobacterium jeanii

Class: Purine metabolism. Proteins placed by automatic annotation (unreviewed entries).

Sub-pathway: GMP from guanine
Step 1 of 1: hypoxanthine phosphoribosyltransferase (EC 2.4.2.8); xanthine phosphoribosyltransferase (EC 2.4.2.22). Genes: gpt (A3K86_12775, A0A178K9U9)
  IMP + diphosphate = hypoxanthine + 5-phospho-alpha-D-ribose 1-diphosphate [RHEA:17973]
  GMP + diphosphate = guanine + 5-phospho-alpha-D-ribose 1-diphosphate [RHEA:25424]
  XMP + diphosphate = xanthine + 5-phospho-alpha-D-ribose 1-diphosphate [RHEA:10800]

Not placed at a step:
Member: inosine kinase (EC 2.7.1.73). Genes: gsk (A3K86_03785, A0A178KL50), gsk (A3K86_06430, A0A178KMV4)
  guanosine + ATP = GMP + ADP + H(+) [RHEA:27710]
  inosine + ATP = IMP + ADP + H(+) [RHEA:21140]
